Solute transport > channels > calcium-dependent anion channel (Ca-ClC)
Lotus japonicus, MapMan bin assignment (PLAZA 5.0)

Identifier: 24.3.14
Parent bin: Solute transport > channels

Genes assigned to this bin (1):
- Lj3g0007444
